A KEGG organism pathway
Organism: Chryseobacterium gambrini (Prokaryotes > Bacteria > Bacteroidota > Chryseobacterium)
Derived from the reference map by orthology, which does not show that the pathway is active here.
Only part of this genome's gene assignments is listed here.

[Reaction sequence 1 (genes listed for only part of it)]
1. Geranylgeranyl diphosphate => Prephytoene diphosphate. 2 Geranylgeranyl diphosphate <=> Diphosphate + Prephytoene diphosphate (R02065, EC 2.5.1.32). Catalysed by 15-cis-phytoene synthase: PFY09_05655.
2. Prephytoene diphosphate => 15-cis-Phytoene. Prephytoene diphosphate <=> Diphosphate + 15-cis-Phytoene (R04218, EC 2.5.1.32). Catalysed by 15-cis-phytoene synthase: PFY09_05655.
3. 15-cis-Phytoene => 15,9'-dicis-Phytofluene. Reaction R09653.
4. 15,9'-dicis-Phytofluene => 9,15,9'-tricis-zeta-Carotene. Reaction R09654.
5. 9,15,9'-tricis-zeta-Carotene => 9,9'-dicis-zeta-Carotene. Reaction R09655.
6. 9,9'-dicis-zeta-Carotene => 7,9,9'-tricis-Neurosporene. Reaction R09656.
7. 7,9,9'-tricis-Neurosporene => 7,9,7',9'-tetracis-Lycopene. Reaction R09658.
8. 7,9,7',9'-tetracis-Lycopene => Lycopene. Reaction R07512.
9. From the product of step 2: 15-cis-Phytoene => all-trans-Phytofluene. 15-cis-Phytoene + Acceptor <=> all-trans-Phytofluene + Reduced acceptor (R09692, EC 1.3.99.28, 1.3.99.29, 1.3.99.31). Catalysed by phytoene desaturase: crtI (PFY09_05660).
10. all-trans-Phytofluene => all-trans-zeta-Carotene. all-trans-Phytofluene + Acceptor <=> all-trans-zeta-Carotene + Reduced acceptor (R04787, EC 1.3.99.28, 1.3.99.29, 1.3.99.31). Catalysed by phytoene desaturase: crtI.
11. all-trans-zeta-Carotene => all-trans-Neurosporene. all-trans-zeta-Carotene + Reduced acceptor + Oxygen <=> all-trans-Neurosporene + 2 H2O + Acceptor (R04798, EC 1.3.99.26, 1.3.99.28, 1.3.99.31). Catalysed by phytoene desaturase: crtI.
12. all-trans-Neurosporene => Lycopene. all-trans-Neurosporene + Reduced acceptor + Oxygen <=> Lycopene + Acceptor + 2 H2O (R04800, EC 1.3.99.26, 1.3.99.31). Catalysed by phytoene desaturase: crtI.

[Further reactions]
* Prephytoene diphosphate => 15-cis-Phytoene. Prephytoene diphosphate <=> all-trans-Phytoene + Diphosphate (R07270, EC 2.5.1.32). Catalysed by 15-cis-phytoene synthase: PFY09_05655.

Name of this pathway: Carotenoid biosynthesis - Chryseobacterium gambrini
KEGG pathway cgam00906
Class: Metabolism > Metabolism of terpenoids and polyketides

[Modules complete in this genome]
* Lycopene biosynthesis, geranylgeranyl-PP => lycopene (M00097)
